Organism: Phycicoccus duodecadis. Proteins placed by automatic annotation (unreviewed entries).

Member: phosphoenolpyruvate carboxykinase (GTP) (EC 4.1.1.32). Genes: pckG (ATL31_0259, A0A2N3YF40)
  oxaloacetate + GTP = phosphoenolpyruvate + GDP + CO2 [RHEA:10388]
Member: pyruvate, water dikinase (EC 2.7.9.2). Genes: ATL31_2759 (A0A2N3YM71)
  pyruvate + ATP + H2O = phosphoenolpyruvate + AMP + phosphate + 2 H(+) [RHEA:11364]
Member: triose-phosphate isomerase (EC 5.3.1.1). Genes: tpiA (ATL31_0032, A0A2N3YEJ0)
  D-glyceraldehyde 3-phosphate = dihydroxyacetone phosphate [RHEA:18585]

Pathway: gluconeogenesis (carbohydrate biosynthesis) in Phycicoccus duodecadis.
